MELO3C012039 targets
Cucumis melo, PlantRegMap

Method: promoter scan with the factor's binding motif, no further support

Genes with the motif in their promoter (277):
MELO3C025869, MELO3C002533, MELO3C021440, MELO3C012248, MELO3C020906, MELO3C016779, MELO3C010633, MELO3C017623, MELO3C019148, MELO3C017118, MELO3C024499, MELO3C017155, MELO3C012824, MELO3C005705, MELO3C003546, MELO3C022452, MELO3C010929, MELO3C006225, MELO3C002681, MELO3C021811, MELO3C010475, MELO3C018050, MELO3C014933, MELO3C021947, MELO3C005516,
MELO3C021822, MELO3C022307, MELO3C011786, MELO3C024479, MELO3C022566, MELO3C009724, MELO3C015270, MELO3C011664, MELO3C024878, MELO3C008881, MELO3C016599, MELO3C026732, MELO3C007123, MELO3C011712, MELO3C022030, MELO3C010708, MELO3C021872, MELO3C007057, MELO3C027376, MELO3C007294, MELO3C012487, MELO3C004921, MELO3C010128, MELO3C006430, MELO3C016637,
MELO3C006370, MELO3C004032, MELO3C022842, MELO3C005006, MELO3C005161, MELO3C011651, MELO3C008060, MELO3C009865, MELO3C015125, MELO3C021662, MELO3C003507, MELO3C016330, MELO3C026235, MELO3C006088, MELO3C004998, MELO3C007329, MELO3C003186, MELO3C007616, MELO3C018977, MELO3C007153, MELO3C021967, MELO3C010914, MELO3C023386, MELO3C016917, MELO3C020373,
MELO3C002281, MELO3C009997, MELO3C005987, MELO3C019260, MELO3C013306, MELO3C024228, MELO3C013135, MELO3C014161, MELO3C020993, MELO3C006254, MELO3C013320, MELO3C018127, MELO3C004379, MELO3C023073, MELO3C025773, MELO3C024566, MELO3C011347, MELO3C010090, MELO3C007653, MELO3C007820, MELO3C021406, MELO3C007853, MELO3C023343, MELO3C015398, MELO3C026961,
MELO3C013022, MELO3C013738, MELO3C010314, MELO3C015739, MELO3C019546, MELO3C002247, MELO3C008641, MELO3C018749, MELO3C019081, MELO3C022529, MELO3C013439, MELO3C006166, MELO3C002257, MELO3C007908, MELO3C025843, MELO3C006757, MELO3C024910, MELO3C007218, MELO3C015250, MELO3C006917, MELO3C013418, MELO3C026513, MELO3C022031, MELO3C025899, MELO3C021184,
MELO3C011945, MELO3C020473, MELO3C010839, MELO3C016282, MELO3C007719, MELO3C002070, MELO3C021815, MELO3C002392, MELO3C020500, MELO3C022354, MELO3C026250, MELO3C017764, MELO3C011123, MELO3C025024, MELO3C017131, MELO3C017785, MELO3C013129, MELO3C010135, MELO3C008393, MELO3C007773, MELO3C003032, MELO3C013279, MELO3C025684, MELO3C026564, MELO3C013158,
MELO3C016580, MELO3C018409, MELO3C013479, MELO3C016055, MELO3C011067, MELO3C012971, MELO3C023542, MELO3C016052, MELO3C011848, MELO3C023436, MELO3C012538, MELO3C003847, MELO3C019223, MELO3C011982, MELO3C018122, MELO3C016733, MELO3C012275, MELO3C025662, MELO3C002452, MELO3C015509, MELO3C021923, MELO3C004633, MELO3C016366, MELO3C015931, MELO3C021678,
MELO3C017789, MELO3C020204, MELO3C011177, MELO3C002552, MELO3C023572, MELO3C022182, MELO3C024178, MELO3C014952, MELO3C021091, MELO3C022787, MELO3C012052, MELO3C006620, MELO3C018121, MELO3C023468, MELO3C000361, MELO3C015371, MELO3C010793, MELO3C024542, MELO3C010512, MELO3C020895, MELO3C014727, MELO3C016163, MELO3C018126, MELO3C010560, MELO3C006792,
MELO3C026970, MELO3C015983, MELO3C009245, MELO3C007441, MELO3C016768, MELO3C019615, MELO3C019177, MELO3C021629, MELO3C002367, MELO3C004695, MELO3C024224, MELO3C013390, MELO3C018197, MELO3C009621, MELO3C015558, MELO3C011095, MELO3C018772, MELO3C007103, MELO3C006733, MELO3C009564, MELO3C024639, MELO3C012163, MELO3C025439, MELO3C020499, MELO3C012904,
MELO3C002531, MELO3C011812, MELO3C021881, MELO3C009550, MELO3C012810, MELO3C021806, MELO3C004808, MELO3C026065, MELO3C018707, MELO3C016688, MELO3C013584, MELO3C020011, MELO3C018903, MELO3C003584, MELO3C014928, MELO3C002862, MELO3C020763, MELO3C018455, MELO3C002396, MELO3C026195, MELO3C019495, MELO3C020518, MELO3C012254, MELO3C026096, MELO3C008731,
MELO3C011939, MELO3C006766, MELO3C010916, MELO3C025066, MELO3C022641, MELO3C004592, MELO3C000240, MELO3C003280, MELO3C014118, MELO3C010702, MELO3C007617, MELO3C022113, MELO3C000371, MELO3C011629, MELO3C018907, MELO3C019405, MELO3C016190, MELO3C007328, MELO3C016139, MELO3C003409, MELO3C025419, MELO3C013292, MELO3C000861, MELO3C013314, MELO3C026050,
MELO3C006793, MELO3C019682
